Steroid hormone biosynthesis in unclassified Oribacterium (metagenomic species pangenome msp_0995)
Subsystem of Gut microbiome atlas model msp_0995, a genome-scale metabolic model of unclassified Oribacterium (metagenomic species pangenome msp_0995). It holds 5 reactions.
The model file names no subsystems; reactions are grouped by the subsystem or pathway that their identifiers have in BiGG, VMH, KEGG or MetaCyc, so a group may be only a fragment of its pathway.

- H2O + Estrone 3-sulfate → Sulfate + H+ + Estrone in the cytosol. Estrone 3-sulfate sulfohydrolase (EC 3.1.6.1), no gene assigned.
- NADH + H+ + Urocortisone → NAD + Cortolone in the cytosol. Cortolone:NAD+ oxidoreductase (EC 1.1.1.53), no gene assigned.
- NADH + H+ + Urocortisol → NAD + Cortol in the cytosol. Cortol:NAD+ oxidoreductase (EC 1.1.1.53), no gene assigned.
- NADH + H+ + 5beta-Pregnane-3alpha,21-diol-11,20-dione → NAD + 3alpha,20alpha,21-Trihydroxy-5beta-pregnane-11-one in the cytosol. 3alpha,20alpha,21-Trihydroxy-5beta-pregnane-11-one:NAD+ (EC 1.1.1.53), no gene assigned.
- NADH + H+ + 3alpha-Hydroxy-5beta-pregnane-20-one → NAD + Diol in the cytosol. Pregnanediol:NAD+ oxidoreductase (EC 1.1.1.53), no gene assigned.